Fatty acid biosynthesis in Planococcus plakortidis

Class: Lipid metabolism. Proteins placed by automatic annotation (unreviewed entries).

Member: beta-ketoacyl-[acyl-carrier-protein] synthase III (EC 2.3.1.180); branched-chain beta-ketoacyl-[acyl-carrier-protein] synthase (EC 2.3.1.300). Genes: fabH (BBI15_10345, A0A1C7EAX5)
  malonyl-[ACP] + acetyl-CoA + H(+) = 3-oxobutanoyl-[ACP] + CO2 + CoA [RHEA:12080]
  2-methylpropanoyl-CoA + malonyl-[ACP] + H(+) = 4-methyl-3-oxopentanoyl-[ACP] + CO2 + CoA [RHEA:42268]
  3-methylbutanoyl-CoA + malonyl-[ACP] + H(+) = 5-methyl-3-oxohexanoyl-[ACP] + CO2 + CoA [RHEA:42272]
  (2S)-2-methylbutanoyl-CoA + malonyl-[ACP] + H(+) = (4S)-4-methyl-3-oxohexanoyl-[ACP] + CO2 + CoA [RHEA:42276]
Member: 3-oxoacyl-[acyl-carrier-protein] reductase (EC 1.1.1.100). Genes: BBI15_05380 (A0A1C7E7J1)
  a (3R)-hydroxyacyl-[ACP] + NADP(+) = a 3-oxoacyl-[ACP] + NADPH + H(+) [RHEA:17397]
Member: beta-ketoacyl-[acyl-carrier-protein] synthase I (EC 2.3.1.41); beta-ketoacyl-[acyl-carrier-protein] synthase II (EC 2.3.1.179). Genes: BBI15_06290 (A0A1C7E7Z8)
  a fatty acyl-[ACP] + malonyl-[ACP] + H(+) = a 3-oxoacyl-[ACP] + holo-[ACP] + CO2 [RHEA:22836]
  (9Z)-hexadecenoyl-[ACP] + malonyl-[ACP] + H(+) = 3-oxo-(11Z)-octadecenoyl-[ACP] + holo-[ACP] + CO2 [RHEA:55040]
Other members. Genes: BBI15_03390 (A0A1C7E6F9), acpP (BBI15_05375, A0A1C7E7L3)
